# Cationic antimicrobial peptide (CAMP) resistance - Actinocatenispora thailandica
KEGG pathway atl01503
Organism: Actinocatenispora thailandica (Prokaryotes > Bacteria > Actinomycetota > Actinocatenispora)
Derived from the reference map by orthology, which does not show that the pathway is active here.
Class: Human Diseases > Drug resistance: antimicrobial

Cationic antimicrobial peptides (CAMPs) play an important role in host defense against microbial infection and are key components of the innate immune response. These are found among all classes of life ranging from prokaryotes to humans. In addition to the natural peptides, thousands of synthetic variants have been produced. CAMPs weaken the integrity of the bacterial inner and outer membranes and subsequently kill bacterial cells. On the other hand, bacteria have developed a number of mechanisms against CAMPs. These resistance mechanisms include decreased affinity to CAMPs by substitution of anionic cell surface constituents with cationic molecules; biosynthesis and crosslinking of cell envelope components; external trapping mechanisms that bind or neutralize the CAMPs by direct secretion of proteins, or the release of CAMPs binding molecules from the host cell surface; membrane efflux pumps; and production of peptidases.

Genes:
amiA (Athai_63920): N-acetylmuramoyl-L-alanine amidase [K01448; EC 3.5.1.28]
Athai_11150: hypothetical protein [K01448; EC 3.5.1.28]
Athai_56740: protease [K04771; EC 3.4.21.107]
Athai_63160: peptidyl-prolyl cis-trans isomerase [K03767; EC 5.2.1.8]
Athai_60600: hypothetical protein [K13632]
